GDP-alpha-D-mannose biosynthesis in Rahnella contaminans

Class: Nucleotide-sugar biosynthesis. Proteins placed by automatic annotation (unreviewed entries).

Sub-pathway: GDP-alpha-D-mannose from alpha-D-mannose 1-phosphate (GTP route)
Step 1 of 1: mannose-1-phosphate guanylyltransferase (EC 2.7.7.13). Genes: GW579_11320 (A0A6M2B4J4)
  alpha-D-mannose 1-phosphate + GTP + H(+) = GDP-alpha-D-mannose + diphosphate [RHEA:15229]
